Organism: Plantactinospora BB1, genome GCF_003030385.1 (Actinomycetota); 1 of 26 orthologous groups of one pathway present.

- PsbP, Photosystem II reaction center protein P, PsbP (COG5730): C6W10_RS09730 (WP_107257791.1, 642 aa)
Not found in this genome: PsbA (COG5716), PsbB (COG5717), PsbC (COG5718), PsbD (COG5719), PsbE (COG5720), PsbF (COG5721), PsbH (COG5722), PsbI (COG5723), PsbJ (COG5724), PsbK (COG5725), PsbL (COG5726), PsbM (COG5727), PsbN (COG5728), PsbO (COG5729), PsbT (COG5731), PsbW (COG5732), PsbX (COG5733), PsbY (COG5734), PsbZ (COG5735), Psb27 (COG5736), PsbU (COG5737), PsbV (COG5738), PsbQ (COG5739), THF1 (COG5740), Ycf12 (COG5741)

Pathway or system: Photosystem II.
